Pathway: Flagellar assembly - Thermosulfidibacter takaii
KEGG pathway ttk02040
Organism: Thermosulfidibacter takaii (Prokaryotes > Bacteria > Thermosulfidibacterota > Thermosulfidibacter)
Derived from the reference map by orthology, which does not show that the pathway is active here.
Class: Cellular Processes > Cell motility

Genes:
  fliE (TST_0628): flagellar hook-basal body complex protein FliE [K02408]
  fliF (TST_0629): flagellar M-ring protein FliF [K02409]
  fliG (TST_0630): flagellar motor switch protein FliG [K02410]
  fliH (TST_0631): flagellar assembly protein FliH [K02411]
  fliI (TST_0632): flagellum-specific ATP synthase [K02412; EC 7.4.2.8]
  fliJ (TST_0633): flagellar FliJ protein [K02413]
  fliL (TST_0641): flagellar FliL protein [K02415]
  fliM (TST_0653): flagellar motor switch protein FliM [K02416]
  TST_0642: flagellar motor switch protein FliN/FliY [K02417]
  TST_0654: flagellar motor switch protein FliN/FliY [K02417]
  fliOZ (TST_0643): flagellar protein FliO/FliZ [K02418]
  fliP (TST_0644): flagellar biosynthetic protein FliP [K02419]
  fliQ (TST_0645): flagellar biosynthetic protein FliQ [K02420]
  fliR (TST_0646): flagellar biosynthetic protein FliR [K02421]
  flhA (TST_0648): flagellar biosynthesis protein FlhA [K02400]
  TST_0647: flagellar biosynthetic protein FlhB [K02401]
  flgA (TST_0597): hypothetical protein [K02386]
  flgB (TST_0626): flagellar basal-body rod protein FlgB [K02387]
  flgC (TST_0627): flagellar basal-body rod protein FlgC [K02388]
  flgD (TST_0636): flagellar basal-body rod modification protein FlgD [K02389]
  flgE (TST_0637): flagellar hook protein FlgE [K02390]
  flgG2 (TST_0595): flagellar basal-body rod protein FlgG [K02391]
  flgG (TST_0596): flagellar basal-body rod protein FlgG [K02392]
  flgH (TST_0598): flagellar L-ring protein precursor FlgH [K02393]
  flgI (TST_0599): flagellar P-ring protein precursor FlgI [K02394]
  flgK (TST_0603): flagellar hook-associated protein 1 [K02396]
  TST_0161: conserved hypothetical protein [K02406]
  TST_1468: flagellin [K02406]
  TST_1576: flagellin [K02406]
  fliD (TST_0585): flagellar hook-associated protein 2 [K02407]
  fliS (TST_0586): flagellar protein FliS [K02422]
  motA (TST_0639): chemotaxis protein MotA [K02556]
  TST_0640: chemotaxis protein MotB [K02557]
  TST_0601: conserved hypothetical protein [K02398]
  TST_0137: RNA polymerase primary sigma factor [K03086]
  TST_0367: RNA polymerase primary sigma factor [K03086]
  rpoN (TST_0443): RNA polymerase sigma-54 factor [K03092]
  fliA (TST_0651): RNA polymerase sigma factor for flagellar operon FliA [K02405]
